Guanine degradation in Cytophaga hutchinsonii ATCC 33406

Class: Purine metabolism. Proteins placed by automatic annotation (unreviewed entries).

Sub-pathway: xanthine from guanine
Step 1 of 1: guanine deaminase (EC 3.5.4.3). Genes: guaD (CHU_2684, A0A6N4SUF0)
  guanine + H2O + H(+) = xanthine + NH4(+) [RHEA:14665]
